AGORA2 Veillonella magna DSM 19857, a genome-scale metabolic model of Veillonella magna DSM 19857: subsystems with one or two reactions

Carbon fixation pathways in prokaryotes
- 3-hydroxypropanoyl-CoA(4-) <-> H2O + acryloyl-CoA(4-) in the cytosol. 3-Hydroxypropionyl-CoA hydro-lyase, encoded by G344_RS0102730.

Pentose and glucuronate interconversions
- D-ribulose 5-phosphate(2-) <-> D-Arabinose 5-phosphate in the cytosol. arabinose-5-phosphate isomerase (EC 5.3.1.13), encoded by G344_RS0103905.
- H+ + (R)-lactaldehyde + NADPH <-> (R)-propane-1,2-diol + NADP+ in the cytosol. Lacaldehyde reductase (R-propane-1,2-diol forming), NADPH (EC 1.1.1.21), encoded by G344_RS0105685.

Aminobenzoate degradation
- Benzamide + H2O -> benzoate + Ammonium in the cytosol. Acylamide aminohydrolase (EC 3.5.1.4), encoded by G344_RS0100790.

Transport, extracellular
- Benzamide [extracellular space] <-> Benzamide [periplasm]. Benzamide diffusion extracellular to periplasm, no gene assigned.

Fructose and mannose metabolism
- D-Fructose 1-phosphate <-> Dihydroxyacetone phosphate + D-Glyceraldehyde in the cytosol. D-Fructose 1-Phosphate D-Glyceraldehyde-3-Phosphate-Lyase (EC 4.1.2.13), encoded by G344_RS0105525.

Sulfur metabolism
- 3 Oxidized ferredoxin + 3 H2O + Hydrogen sulfide <-> 3 Reduced ferredoxin + 2 H+ + Sulfite in the cytosol. Sulfite reductase (ferredoxin) (EC 1.8.7.1), encoded by G344_RS0101490.
- H+ + NADPH + Oxidized thioredoxin <-> NADP+ + Reduced thioredoxin in the cytosol. Thioredoxin reductase (EC 1.8.1.9), encoded by G344_RS0105265.

Nucleotide sugar metabolism
- dTTP + D-Glucose 1-phosphate + H+ -> dTDP-glucose(2-) + Diphosphate in the cytosol. Glucose-1-Phosphate Thymidylyltransferase (EC 2.7.7.24), no gene assigned.
- dTDP-glucose(2-) -> dTDP-4-dehydro-6-deoxy-alpha-D-glucose(2-) + H2O in the cytosol. DTDPglucose 4, 6-Dehydratase (EC 4.2.1.46), no gene assigned.

tRNA Charging
- L-Glutamyl-tRNA(Glu) + H+ + NADPH -> L-Glutamate 1-semialdehyde + NADP+ + tRNA (Glu) in the cytosol. glutamyl-tRNA reductase (EC 1.2.1.70), encoded by G344_RS0101245.
- ATP + L-glutamate + tRNA (Glu) -> AMP + L-Glutamyl-tRNA(Glu) + Diphosphate in the cytosol. Glutamyl-tRNA synthetase (EC 6.1.1.17), encoded by G344_RS0107565.

Miscellaneous
- CO2 + H2O <-> H+ + Bicarbonate in the cytosol. Carboxylic Acid Dissociation (EC 4.2.1.1), encoded by G344_RS0104310.

Unassigned
- H+ + Oxaloacetate -> CO2 + Pyruvate in the cytosol. Oxaloacetate Decarboxylase (EC 1.1.1.38, 1.1.1.40, 4.1.1.-, 4.1.1.3), encoded by G344_RS0102290 or G344_RS0102285.
- ATP + D-glycerate -> 3-Phospho-D-glycerate + ADP + H+ in the cytosol. ATP:(R)-Glycerate 3-Phosphotransferase Ec:2.7.1.31, encoded by G344_RS0101420.

Oxidative phosphorylation
- H2O + Diphosphate -> H+ + 2 phosphate in the cytosol. Inorganic Diphosphatase (EC 3.6.1.1), encoded by G344_RS0109625.

Selenoamino acid metabolism
- ATP + H2O + Selenide -> AMP + phosphate + Selenophosphate in the cytosol. Selenophosphate Synthase (EC 2.7.9.3), encoded by G344_RS0100625.

ROS detoxification
- Hydrogen peroxide + Reduced thioredoxin -> 2 H2O + Oxidized thioredoxin in the cytosol. hydrogen peroxide reductase (thioredoxin) (EC 1.11.1.7), encoded by G344_RS0108070.
- 2 Hydrogen peroxide -> 2 H2O + O2 in the cytosol. Hydrogen-Peroxide:Hydrogen-Peroxide Oxidoreductase Ec:1.11.1.6, encoded by G344_RS0105570.

Others
- H2O + Peptide-L-methionine + Oxidized thioredoxin <-> Peptide-L-methionine (R)-S-oxide + Reduced thioredoxin in the cytosol. Peptide-methionine thioredoxin-disulfide S-oxidoreductase, encoded by G344_RS10590.